XMP biosynthesis via de novo pathway in Paracoccus suum

Class: Purine metabolism. Proteins placed by automatic annotation (unreviewed entries).

Sub-pathway: XMP from IMP
Step 1 of 1: IMP dehydrogenase (EC 1.1.1.205). Genes: guaB (DRW48_08240, A0A344PJX2)
  IMP + NAD(+) + H2O = XMP + NADH + H(+) [RHEA:11708]
